# Aminobenzoate degradation - Spongiibacter nanhainus
KEGG pathway snan00627
Organism: Spongiibacter nanhainus (Prokaryotes > Bacteria > other Gammaproteobacteria > Spongiibacter)
The steps and any description are KEGG's general ones. This genome's genes are matched to them by orthology.
Only part of this genome's gene assignments is listed here.
Class: Metabolism > Xenobiotics biodegradation and metabolism

Reactions
* Benzoyl phosphate => Benzoate. Benzoyl phosphate + H2O <=> Benzoate + Orthophosphate (R01421, EC 3.6.1.7). Catalysed by acylphosphatase: I6N98_02720.
* Phenol => 4-Hydroxybenzoate. 4-Hydroxybenzoate <=> Phenol + CO2 (R01238, EC 4.1.1.61). Catalysed by flavin prenyltransferase: I6N98_03215.
* Benzamide => Benzoate. Benzamide + H2O <=> Benzoate + Ammonia (R05590, EC 3.5.1.4). Catalysed by amidase: I6N98_00155, I6N98_03425.
